# Pinene, camphor and geraniol degradation - Cronobacter sakazakii ES15
KEGG pathway csk00907
Organism: Cronobacter sakazakii ES15 (Prokaryotes > Bacteria > Enterobacteria > Cronobacter)
Genes are placed on KEGG's reference pathway by orthology. The organism may not use every step.
Class: Metabolism > Metabolism of terpenoids and polyketides

Reactions
  Geraniol => Geranial. Geraniol + NADP+ <=> Geranial + NADPH + H+ (R03581, EC 1.1.1.183). Catalysed by alcohol/geraniol dehydrogenase (NADP+): yjgB (ES15_3418).
  7-Methyl-3-oxo-6-octenoyl-CoA => 5-Methylhex-4-enoyl-CoA. 7-Methyl-3-oxo-6-octenoyl-CoA + CoA <=> 5-Methylhex-4-enoyl-CoA + Acetyl-CoA (R08091, EC 2.3.1.16). Catalysed by acetyl-CoA acyltransferase: fadA1 (ES15_1138), fadA2 (ES15_3646).
  (2E)-5-Methylhexa-2,4-dienoyl-CoA => 3-Hydroxy-5-methylhex-4-enoyl-CoA. (2E)-5-Methylhexa-2,4-dienoyl-CoA + H2O <=> 3-Hydroxy-5-methylhex-4-enoyl-CoA (R08093, EC 4.2.1.17). Catalysed by 3-hydroxyacyl-CoA dehydrogenase / enoyl-CoA hydratase / 3-hydroxybutyryl-CoA epimerase: fadJ (ES15_1139); 3-hydroxyacyl-CoA dehydrogenase / enoyl-CoA hydratase / 3-hydroxybutyryl-CoA epimerase / enoyl-CoA isomerase: fadB (ES15_3645).
  3-Hydroxy-5-methylhex-4-enoyl-CoA => 5-Methyl-3-oxo-4-hexenoyl-CoA. 3-Hydroxy-5-methylhex-4-enoyl-CoA + NAD+ <=> 5-Methyl-3-oxo-4-hexenoyl-CoA + NADH + H+ (R08094, EC 1.1.1.35). Catalysed by 3-hydroxyacyl-CoA dehydrogenase / enoyl-CoA hydratase / 3-hydroxybutyryl-CoA epimerase: fadJ; 3-hydroxyacyl-CoA dehydrogenase / enoyl-CoA hydratase / 3-hydroxybutyryl-CoA epimerase / enoyl-CoA isomerase: fadB.
  5-Methyl-3-oxo-4-hexenoyl-CoA => 3-Methylcrotonyl-CoA. 5-Methyl-3-oxo-4-hexenoyl-CoA + CoA <=> 3-Methylcrotonyl-CoA + Acetyl-CoA (R08095, EC 2.3.1.16). Catalysed by acetyl-CoA acyltransferase: fadA1, fadA2.
  cis-2-Methyl-5-isopropylhexa-2,5-dienoyl-CoA => 3-Hydroxy-2,6-dimethyl-5-methylene-heptanoyl-CoA. cis-2-Methyl-5-isopropylhexa-2,5-dienoyl-CoA + H2O <=> 3-Hydroxy-2,6-dimethyl-5-methylene-heptanoyl-CoA (R06411, EC 4.2.1.17). Catalysed by 3-hydroxyacyl-CoA dehydrogenase / enoyl-CoA hydratase / 3-hydroxybutyryl-CoA epimerase: fadJ; 3-hydroxyacyl-CoA dehydrogenase / enoyl-CoA hydratase / 3-hydroxybutyryl-CoA epimerase / enoyl-CoA isomerase: fadB.
  trans-2-Methyl-5-isopropylhexa-2,5-dienoyl-CoA => 3-Hydroxy-2,6-dimethyl-5-methylene-heptanoyl-CoA. trans-2-Methyl-5-isopropylhexa-2,5-dienoyl-CoA + H2O <=> 3-Hydroxy-2,6-dimethyl-5-methylene-heptanoyl-CoA (R06412, EC 4.2.1.17). Catalysed by 3-hydroxyacyl-CoA dehydrogenase / enoyl-CoA hydratase / 3-hydroxybutyryl-CoA epimerase: fadJ; 3-hydroxyacyl-CoA dehydrogenase / enoyl-CoA hydratase / 3-hydroxybutyryl-CoA epimerase / enoyl-CoA isomerase: fadB.
  Nerol => cis-Citral. Nerol + NADP+ <=> cis-Citral + NADPH + H+ (R08083, EC 1.1.1.183). Catalysed by alcohol/geraniol dehydrogenase (NADP+): yjgB.
